Propanoyl-CoA degradation in Mycolicibacterium sarraceniae

Class: Metabolic intermediate metabolism. Proteins placed by automatic annotation (unreviewed entries).

Sub-pathway: succinyl-CoA from propanoyl-CoA
Step 3 of 3: methylmalonyl-CoA mutase (EC 5.4.99.2). Genes: mutA (MSAR_43860, A0A7I7SXC1)
  (R)-methylmalonyl-CoA = succinyl-CoA [RHEA:22888]
